Acidobacteria bacterium Mor1
============================

Carbohydrate-active enzymes of this genome, by CAZy family (locus or protein name [GenBank protein]).
Taxonomy ID: 1660251
Lineage: cellular organisms; Bacteria; Pseudomonadati; Acidobacteriota; Acidobacteriota incertae sedis; Acidobacteriota subdivision 22
Glycoside Hydrolases (GH) in 14 proteins; GlycosylTransferases (GT) in 63 proteins; Carbohydrate Esterases (CE) in 1 proteins; Carbohydrate-Binding Modules (CBM) in 3 proteins

GH3 (1): ABI59_19215 [ANM32364.1]
GH15 (1): ABI59_00320 [ANM28404.1]
GH23 (1): ABI59_03090 [ANM32051.1]
GH23+CBM50 (1): ABI59_11055 [ANM32208.1]
GH57 (1): ABI59_12505 [ANM30225.1]
GH77 (1): ABI59_12500 [ANM30224.1]
GH92 (1): ABI59_09480 [ANM32172.1]
GH133 (1): ABI59_11380 [ANM30044.1]
GH149 (1): ABI59_19200 [ANM32362.1]
GH158 (1): ABI59_19205 [ANM32363.1]
GH163 (1): ABI59_04840 [ANM29064.1]
GH171 (1): ABI59_05115 [ANM29113.1]
GHnc (2): ABI59_11375 [ANM30043.1]; ABI59_16965 [ANM30904.1]
GT1 (2): ABI59_05435 [ANM29156.1]; ABI59_13740 [ANM30407.1]
GT2 (16): ABI59_14800 [ANM32271.1]; ABI59_14385 [ANM30506.1]; ABI59_05795 [ANM32104.1]; ABI59_19530 [ANM31295.1]; ABI59_02305 [ANM28694.1]; ABI59_18910 [ANM31199.1]; ABI59_14390 [ANM30507.1]; ABI59_16290 [ANM32302.1]; ABI59_21625 [ANM31603.1]; ABI59_04450 [ANM29008.1]; ABI59_23165 [ANM31838.1]; ABI59_08720 [ANM29644.1]; ABI59_03720 [ANM32063.1]; ABI59_03200 [ANM28825.1]; ABI59_21050 [ANM31522.1]; ABI59_13265 [ANM30332.1]
GT4 (25): ABI59_01395 [ANM28558.1]; ABI59_08140 [ANM29557.1]; ABI59_21225 [ANM31543.1]; ABI59_06155 [ANM29260.1]; ABI59_21080 [ANM31525.1]; ABI59_21230 [ANM31544.1]; ABI59_04795 [ANM29057.1]; ABI59_17180 [ANM30938.1]; ABI59_14235 [ANM30481.1]; ABI59_15200 [ANM30630.1]; ABI59_18645 [ANM31158.1]; ABI59_17250 [ANM30949.1]; ABI59_22200 [ANM31686.1]; ABI59_21045 [ANM31521.1]; ABI59_18860 [ANM32354.1]; ABI59_22205 [ANM31687.1]; ABI59_19445 [ANM31281.1]; ABI59_21160 [ANM31535.1]; ABI59_04885 [ANM29073.1]; ABI59_18845 [ANM31188.1]; ABI59_06165 [ANM29262.1]; ABI59_04895 [ANM29075.1]; ABI59_18865 [ANM31191.1]; ABI59_18835 [ANM31186.1]; ABI59_04865 [ANM29069.1]
GT4+GT2 (1): ABI59_00960 [ANM28500.1]
GT5 (1): ABI59_02505 [ANM28720.1]
GT9 (1): ABI59_07690 [ANM29492.1]
GT19 (1): ABI59_04715 [ANM29043.1]
GT20 (1): ABI59_00325 [ANM28405.1]
GT28 (1): ABI59_12990 [ANM30295.1]
GT30 (1): ABI59_01755 [ANM32017.1]
GT35 (1): ABI59_23210 (fragment) [ANM31843.1]
GT51 (2): ABI59_20595 [ANM31456.1]; ABI59_00690 [ANM28461.1]
GT83 (2): ABI59_09090 [ANM29702.1]; ABI59_13130 [ANM30315.1]
GT89 (1): ABI59_03520 [ANM28871.1]
GT119 (2): ABI59_12985 [ANM30294.1]; ABI59_01205 [ANM28535.1]
GT121 (2): ABI59_21070 [ANM31524.1]; ABI59_18900 [ANM31197.1]
GTnc (2): ABI59_08145 [ANM29558.1]; ABI59_10355 [ANM32192.1]
CE11 (1): ABI59_23865 (fragment) [ANM31949.1]
CBM50 (2): ABI59_17360 [ANM30966.1]; ABI59_24015 [ANM31970.1]